Glycine, serine and threonine metabolism in Lentilactobacillus kisonensis DSM 19906 = JCM 15041
Subsystem of Lactobacillus kisonensis DSM 19906 = JCM 15041 (Tjmoutinho/Lactobacillus), a genome-scale metabolic model of Lentilactobacillus kisonensis DSM 19906 = JCM 15041. It holds 19 reactions and 35 genes.
The model file names no subsystems; reactions are grouped by the subsystem or pathway that their identifiers have in BiGG, VMH, KEGG or MetaCyc, so a group may be only a fragment of its pathway.

1. ATP:L-aspartate 4-phosphotransferase (rxn00337_c), EC 2.7.2.4
   ATP + L-Aspartate <-> ADP + 4-Phospho-L-aspartate  (cytosol)
   Genes: (1423766_._4_._peg_._1438 or 1423766_._4_._peg_._379) or 1423766_._4_._peg_._2826

2. L-Aspartate-4-semialdehyde:NADP+ oxidoreductase (phosphorylating) (rxn01643_c), EC 1.2.1.11
   NADPH + H+ + 4-Phospho-L-aspartate -> NADP + Phosphate + L-Aspartate4-semialdehyde  (cytosol)
   Genes: 1423766_._4_._peg_._2198 or 1423766_._4_._peg_._2198

3. L-Homoserine:NAD+ oxidoreductase (rxn01301_c), EC 1.1.1.3
   NAD + L-Homoserine <-> NADH + H+ + L-Aspartate4-semialdehyde  (cytosol)
   Genes: 1423766_._4_._peg_._380 or 1423766_._4_._peg_._380

4. L-Homoserine:NADP+ oxidoreductase (rxn01302_c), EC 1.1.1.3
   NADP + L-Homoserine <-> NADPH + H+ + L-Aspartate4-semialdehyde  (cytosol)
   Genes: 1423766_._4_._peg_._380 or 1423766_._4_._peg_._380

5. ATP:(R)-glycerate 3-phosphotransferase (rxn01102_c), EC 2.7.1.31
   ATP + Glycerate <-> ADP + H+ + 3-Phosphoglycerate  (cytosol)
   Genes: 1423766_._4_._peg_._1748 or 1423766_._4_._peg_._1269

6. 3-Phospho-D-glycerate:NAD+ 2-oxidoreductase (rxn01101_c), EC 1.1.1.95
   NAD + 3-Phosphoglycerate <-> NADH + H+ + 3-Phosphonooxypyruvate  (cytosol)
   Genes: 1423766_._4_._peg_._1730 or 1423766_._4_._peg_._1760 or 1423766_._4_._peg_._2020 or 1423766_._4_._peg_._2164 or 1423766_._4_._peg_._2273 or 1423766_._4_._peg_._2628

7. 3-Phosphoserine:2-oxoglutarate aminotransferase (rxn02914_c), EC 2.6.1.52
   2-Oxoglutarate + phosphoserine <-> L-Glutamate + 3-Phosphonooxypyruvate  (cytosol)
   Genes: 1423766_._4_._peg_._2627

8. D-Glycerate:NADP+ 2-oxidoreductase (rxn01013_c), EC 1.1.1.79, 1.1.1.81
   NADP + Glycerate <-> NADPH + H+ + Hydroxypyruvate  (cytosol)
   Genes: 1423766_._4_._peg_._865 or 1423766_._4_._peg_._865

9. D-Glycerate:NAD+ 2-oxidoreductase (rxn01011_c), EC 1.1.1.26, 1.1.1.29, 1.1.1.81
   NAD + Glycerate <-> NADH + H+ + Hydroxypyruvate  (cytosol)
   Genes: 1423766_._4_._peg_._865 or 1423766_._4_._peg_._865 or 1423766_._4_._peg_._865

10. ATP:L-homoserine O-phosphotransferase (rxn01300_c), EC 2.7.1.39
   ATP + L-Homoserine <-> ADP + H+ + O-Phospho-L-homoserine  (cytosol)
   Genes: 1423766_._4_._peg_._382 or 1423766_._4_._peg_._495

11. O-phospho-L-homoserine phosphate-lyase (adding water;L-threonine-forming) (rxn01069_c), EC 4.2.3.1, 4.2.99.2
   H2O + O-Phospho-L-homoserine -> Phosphate + L-Threonine  (cytosol)
   Genes: 1423766_._4_._peg_._381

12. rxn12191 (rxn12191_c), EC 1.1.1.-, 1.1.1.1
   NADP + Choline <-> NADPH + H+ + Betaine aldehyde  (cytosol)
   Genes: 1423766_._4_._peg_._1356 or 1423766_._4_._peg_._1370 or 1423766_._4_._peg_._1718 or 1423766_._4_._peg_._1974 or 1423766_._4_._peg_._2128 or 1423766_._4_._peg_._2163 or 1423766_._4_._peg_._236 or 1423766_._4_._peg_._909

13. choline dehydrogenase (rxn10770_c), EC 1.1.1.1
   NAD + Choline <-> NADH + H+ + Betaine aldehyde  (cytosol)
   Genes: 1423766_._4_._peg_._1356 or 1423766_._4_._peg_._1370 or 1423766_._4_._peg_._1718 or 1423766_._4_._peg_._1974 or 1423766_._4_._peg_._2128 or 1423766_._4_._peg_._2163 or 1423766_._4_._peg_._236 or 1423766_._4_._peg_._909

14. L-cystathionine cysteine-lyase (deaminating; 2-oxobutanoate-forming) (rxn00742_c), EC 4.4.1.1
   H2O + Cystathionine -> NH3 + L-Cysteine + 2-Oxobutyrate  (cytosol)
   Genes: 1423766_._4_._peg_._784 or 1423766_._4_._peg_._877

15. L-serine hydro-lyase (adding hydrogen sulfide, L-cysteine-forming) (rxn05909_c), EC 4.2.1.22
   L-Serine + H+ + H2S <-> H2O + L-Cysteine  (cytosol)
   Genes: 1423766_._4_._peg_._785

16. D-serine ammonia-lyase (rxn00166_c), EC 4.3.1.18
   D-Serine -> NH3 + Pyruvate  (cytosol)
   Genes: 1423766_._4_._peg_._1265

17. 5,10-Methylenetetrahydrofolate:glycine hydroxymethyltransferase (rxn00692_c), EC 2.1.2.1
   H2O + Glycine + 5-10-Methylenetetrahydrofolate <-> L-Serine + Tetrahydrofolate  (cytosol)
   Genes: 1423766_._4_._peg_._631

18. L-serine hydro-lyase [adding 1-C-(indol-3-yl)glycerol 3-phosphate; L-tryptophan and glyceraldehyde-3-phosphate-forming] (rxn01964_c), EC 4.2.1.20
   L-Serine + Indoleglycerol phosphate -> H2O + L-Tryptophan + Glyceraldehyde3-phosphate  (cytosol)
   Genes: (1423766_._4_._peg_._2864 and 1423766_._4_._peg_._2865) or 1423766_._4_._peg_._666

19. S-aminomethyldihydrolipoylprotein:(6S)-tetrahydrofolate aminomethyltransferase (ammonia-forming) (rxn06600_c), EC 2.1.2.10
   Tetrahydrofolate + S-Aminomethyldihydrolipoylprotein -> NH3 + 5-10-Methylenetetrahydrofolate + Dihydrolipolprotein  (cytosol)
   Genes: 1423766_._4_._peg_._819

Genes: 1423766_._4_._peg_._1438, 1423766_._4_._peg_._379, 1423766_._4_._peg_._2826, 1423766_._4_._peg_._1748, 1423766_._4_._peg_._1269, 1423766_._4_._peg_._631, 1423766_._4_._peg_._380, 1423766_._4_._peg_._2198, 1423766_._4_._peg_._865, 1423766_._4_._peg_._382, 1423766_._4_._peg_._495, 1423766_._4_._peg_._1356, 1423766_._4_._peg_._1370, 1423766_._4_._peg_._1718, 1423766_._4_._peg_._1974, 1423766_._4_._peg_._2128, 1423766_._4_._peg_._2163, 1423766_._4_._peg_._236, 1423766_._4_._peg_._909, 1423766_._4_._peg_._381, 1423766_._4_._peg_._785, 1423766_._4_._peg_._1730, 1423766_._4_._peg_._1760, 1423766_._4_._peg_._2020, 1423766_._4_._peg_._2164, 1423766_._4_._peg_._2273, 1423766_._4_._peg_._2628, 1423766_._4_._peg_._819, 1423766_._4_._peg_._784, 1423766_._4_._peg_._877, 1423766_._4_._peg_._1265, 1423766_._4_._peg_._2864, 1423766_._4_._peg_._2865, 1423766_._4_._peg_._666, 1423766_._4_._peg_._2627